One subsystem of 536441.7 (emmamglass/ProbioticsAndWomensHealth), a genome-scale metabolic model of Chryseobacterium taklimakanense: 7 reactions and 4 genes.
The model file names no subsystems; reactions are grouped by the subsystem or pathway that their identifiers have in BiGG, VMH, KEGG or MetaCyc, so a group may be only a fragment of its pathway.
Identifiers like fin:KQS_02750 are KEGG genes, often of other species, which seem to stand in for this genome's matching genes.

1. Chloroacetic acid halidohydrolase, EC 3.8.1.2, 3.8.1.3
   Chloroacetic acid + H2O <-> Cl- + Glycolate + H+  (cytosol)
   Genes: ctak:4412677_00415 or fin:KQS_02750

2. rxn03706, EC 1.13.11.2
   4-Chlorocatechol + O2 -> 5-Chloro-2-hydroxymuconic semialdehyde + H+  (cytosol)
   Genes: sdj:NCTC13534_00262

3. 4-carboxymethylenebut-2-en-4-olide lactonohydrolase, EC 3.1.1.45
   trans-4-Carboxymethylenebut-2-en-4-olide + H2O <-> Maleylacetate + H+  (cytosol)
   Genes: thc:TCCBUS3UF1_17280

4. 4-Carboxymethylenebut-2-en-4-olide lactonohydrolase, EC 3.1.1.45
   4-Carboxymethylenebut-2-en-4-olide + H2O <-> H+ + Maleylacetate  (cytosol)
   Genes: thc:TCCBUS3UF1_17280

5. 4-carboxymethylenebut-2-en-4-olide lactonohydrolase, EC 3.1.1.45
   2,5-Dichloro-carboxymethylenebut-2-en-4-olide + H2O -> 2,5-Dichloro-4-oxohex-2-enedioate + H+  (cytosol)
   Genes: thc:TCCBUS3UF1_17280

6. 2,3,5-trichlorodienelactone lactonohydrolase, EC 3.1.1.45
   2,3,5-Trichlorodienelactone + H2O -> 2,3,5-Trichloromaleylacetate + H+  (cytosol)
   Genes: thc:TCCBUS3UF1_17280

7. Protoanemonin lactonohydrolase, EC 3.1.1.45
   Protoanemonin + H2O <-> cis-Acetylacrylate + H+  (cytosol)
   Genes: thc:TCCBUS3UF1_17280

Genes: ctak:4412677_00415, fin:KQS_02750, sdj:NCTC13534_00262, thc:TCCBUS3UF1_17280

Subsystem: Chlorocyclohexane and chlorobenzene degradation